Pathway: ABC transporters - Parabacteroides goldsteinii
KEGG pathway pgol02010
Organism: Parabacteroides goldsteinii (Prokaryotes > Bacteria > Bacteroidota > Parabacteroides)
Derived from the reference map by orthology, which does not show that the pathway is active here.
Class: Environmental Information Processing > Membrane transport

[Interactions and regulation (reference wiring, genes placed by orthology)]
- Orthophosphate is linked to the complex of pstB + pstA + pstC + K6V26_26310 [pstS] (relation type not given).
- Spermidine/Putrescine is linked to the complex of potA + K6V26_12465 [potB] + K6V26_12460 [potC] + K6V26_12455 [potD] (relation type not given).
- Molybdate is linked to K6V26_04575 [modF] (relation type not given).
- Lipoprotein is linked to the complex of K6V26_21635 [lolD] + K6V26_02475 [lolC_E_F]/K6V26_24415 [lolC_E_F] (relation type not given).
- Lipopolysaccharide is linked to the complex of lptB/K6V26_22315 [lptB] + K6V26_08645 [lptG] + K6V26_18965 [lptF] (relation type not given).
- Ciprofloxacin/Norfloxacin/Moxifloxacin is linked to K6V26_10265 [fluoroquinolone transport system permease protein] (relation type not given).
- Betaine/Choline/L-Proline is linked to the complex of K6V26_02845 [proV] + K6V26_02850 [proW] + K6V26_02855 [proX] (relation type not given).
- Phospholipid is linked to the complex of K6V26_27250 [mlaF] + K6V26_27255 [mlaE] + K6V26_28340 [mlaD] (relation type not given).
- Zinc cation is linked to the complex of K6V26_20210 [znuC] + K6V26_24155 [znuB] + K6V26_20215 [znuA] (relation type not given).
- AI-2/D-Ribose/D-Xylose is linked to K6V26_06385 [rbsB] (relation type not given).

[Genes]
- K6V26_04575: ATP-binding cassette domain-containing protein [K05776]
- K6V26_12455: ABC transporter substrate-binding protein [K11069]
- K6V26_12460: ABC transporter permease [K11070]
- K6V26_12465: ABC transporter permease [K11071]
- potA (K6V26_12470): polyamine ABC transporter ATP-binding protein [K11072; EC 7.6.2.11]
- K6V26_02855: glycine betaine ABC transporter substrate-binding protein [K02002]
- K6V26_02850: proline/glycine betaine ABC transporter permease [K02001]
- K6V26_02845: glycine betaine/L-proline ABC transporter ATP-binding protein [K02000; EC 7.6.2.9]
- K6V26_28340: MlaD family protein [K02067]
- K6V26_27255: ABC transporter permease [K02066]
- K6V26_27250: ATP-binding cassette domain-containing protein [K02065]
- K6V26_06385: substrate-binding domain-containing protein [K10439]
- K6V26_26310: phosphate ABC transporter substrate-binding protein [K02040]
- pstC (K6V26_26710): phosphate ABC transporter permease subunit PstC [K02037]
- pstA (K6V26_26705): phosphate ABC transporter permease PstA [K02038]
- pstB (K6V26_26700): phosphate ABC transporter ATP-binding protein PstB [K02036; EC 7.3.2.1]
- K6V26_20215: zinc ABC transporter substrate-binding protein [K09815]
- K6V26_24155: metal ABC transporter permease [K09816]
- K6V26_20210: ABC transporter ATP-binding protein [K09817; EC 7.2.2.20]
- K6V26_02475: ABC transporter permease [K09808]
- K6V26_24415: ABC transporter permease [K09808]
- K6V26_21635: ABC transporter ATP-binding protein [K09810; EC 7.6.2.-]
- K6V26_18965: LptF/LptG family permease [K07091]
- K6V26_08645: LptF/LptG family permease [K11720]
- K6V26_22315: ATP-binding cassette domain-containing protein [K06861; EC 7.5.2.5]
- lptB (K6V26_27390): LPS export ABC transporter ATP-binding protein [K06861; EC 7.5.2.5]
- K6V26_10265: ABC transporter permease [K16906]
- K6V26_27205: permease-like cell division protein FtsX [K09811]
- K6V26_15720: ATP-binding cassette domain-containing protein [K09812]
- K6V26_26680: ABC transporter ATP-binding protein/permease [K11085; EC 7.5.2.6]
- K6V26_12525: ABC transporter ATP-binding protein/permease [K18887]
- K6V26_12530: ABC transporter ATP-binding protein/permease [K18888]
- K6V26_06730: FtsX-like permease family protein [K05685; EC 7.6.2.-]
